(R)-mevalonate biosynthesis in Metarhizium acridum CQMa 102

Class: Metabolic intermediate biosynthesis. Proteins placed by automatic annotation (unreviewed entries).

Sub-pathway: (R)-mevalonate from acetyl-CoA
Step 3 of 3: hydroxymethylglutaryl-CoA reductase (NADPH) (EC 1.1.1.34). Genes: MAC_02791 (E9DYU3)
  (R)-mevalonate + 2 NADP(+) + CoA = (3S)-3-hydroxy-3-methylglutaryl-CoA + 2 NADPH + 2 H(+) [RHEA:15989]
